Target: Nr2f2
Organism: Mus musculus (translated from human by orthology)
Evidence: text mining, prediction, high-throughput screens or automatic expansion of pathway diagrams; not curated as such by hand
Identifier: P43135
Protein name: COUP transcription factor 2

Text-mined or predicted regulation:
1. Nr2f2 (COUP transcription factor 2) induces transcription of Nr2f2 [ExTRI, ReMap, DoRothEA confidence D; PMID 11352663, 14739255, 17047084, 18474611, 20195529, 20978203, 22493443, 22606236, 23406903]
2. E2f4 (Transcription factor E2F4) regulates transcription of Nr2f2 [HTRIdb, PAZAR, DoRothEA confidence D; PMID 17531812]
3. Ets2 (Protein C-ets-2) induces transcription of Nr2f2 [GEREDB; PMID 15541767]
4. Foxo1 (Forkhead box protein O1) represses transcription of Nr2f2 [GEREDB; PMID 18765640]
5. Gata4 (Transcription factor GATA-4) induces transcription of Nr2f2 [ExTRI; PMID 11382775]
6. Hif1a (Hypoxia-inducible factor 1-alpha) regulates transcription of Nr2f2 [HTRIdb, PAZAR, DoRothEA confidence D; PMID 19828020]
7. Hnf4a (Hepatocyte nuclear factor 4-alpha) induces transcription of Nr2f2 [ExTRI, PAZAR, ReMap, DoRothEA confidence B; PMID 18474611]
8. Ncor2 induces transcription of Nr2f2 [ExTRI; PMID 14739255]
9. Nr5a1 (Steroidogenic factor 1) induces transcription of Nr2f2 [ExTRI; PMID 22615892]
10. Prdm14 (PR domain zinc finger protein 14) regulates transcription of Nr2f2 [PAZAR, DoRothEA confidence D; PMID 20953172]
11. Rara (Retinoic acid receptor alpha) induces transcription of Nr2f2 [ExTRI; PMID 20195529]
12. Usf2 (Upstream stimulatory factor 2) induces transcription of Nr2f2 [ExTRI; PMID 12614160]
13. Transcription factors without a cited paper, each regulates transcription of Nr2f2: Arid2, Arid3a, Cebpg, Creb3l1, Elf3, Epas1, Fosl1, Hmgn3, Hnf1b, Hnf4g, Irf1, Kdm5b, Klf6, Mbd3, Mnt, Mybl2, Nr1h2, Nr2f6, Pax6, Pbx2, Pknox1, Tead4, Vdr, Znf318 [ReMap, DoRothEA confidence D]; Cebpa, E2f1 [PAZAR, ReMap, DoRothEA confidence B]; Ctbp2, Suz12, Tcf12 [ENCODE-proximal]; Ctcf [ARACNe-GTEx, PAZAR, DoRothEA confidence D]; Egr1, Esr1, Fos, Foxa1, Gata3, Mitf, Runx1, Sox2, Stat1, Tfap2c, Tp53 [PAZAR, DoRothEA confidence D]; Gata2 [ENCODE-proximal, PAZAR, DoRothEA confidence D]; Hhex, Meis2, Sox13 [ARACNe-GTEx, ReMap, DoRothEA confidence C]; Srf [ENCODE-proximal, ReMap, DoRothEA confidence D]; Znf263 [ENCODE-proximal, HOCOMOCO, JASPAR, PAZAR, DoRothEA confidence C]